sucrose biosynthesis II

Organism: Quercus suber
Source: CorkoakCyc enzyme list, placed on PMN pathways by enzyme name (computationally predicted pathway/genome database)

Identifier: PWY-7238
Synonyms: sucrose biosynthesis II (from starch degradation intermediates); sucrose biosynthesis II (plant cytosol)
Pathway class: Sucrose Biosynthesis
Linked pathways: maltose -> TRANS-RXN-239 -> starch degradation II; D-glucopyranose -> starch degradation II -> glucose [in] => glucose [out]
Expected taxonomic range: Viridiplantae
Evidence in the reference record: experimental
References: PMID 16661543, 17080591, 20696445, 14996213, 23393426, 16640603, 16980562

Summary (from the reference record of this pathway):
General Background Sucrose is an important disaccharide in plants and plays a major role in moving carbon through the plant via the phloem from "source" tissues such as photosynthesizing leaves to "sink" tissues such as roots [PMID 23393426]. In the light, triose phosphate, the product of photosynthetic carbon fixation, is transported from the chloroplast into the cytoplasm where it is transformed to hexose phosphate by enzymes of the gluconeogenesis pathway. These hexoses are then used in sucrose biosynthesis. However, as shown in this pathway, sucrose is also produced from the degradation of starch reserves using maltose and β-D-glucopyranose exported from the chloroplast [PMID 23393426]. About This Pathway During starch breakdown in the chloroplast, maltose and β-D-glucopyranose are liberated through a cascade of different enzymatic reactions. maltose can then be transported to the cytosol via MEX1 while β-D-glucopyranose can be transported by pGlcT. In the cytosol, the maltose is used by DPE2 to attach glucosyl units to the poorly defined class of compounds referred to as Soluble HeteroGlycans (SHG). This liberates one glucose directly, but PHS2 can also liberate the deposited glucose from SHG in the form of α-D-glucopyranose 1-phosphate [PMID 16980562, 23393426, 16640603]. This can then be used in a series of reactions shared with the other sucrose biosynthesis pathway. Namely, α-D-glucopyranose 1-phosphate can be converted to UDP-α-D-glucose and then sucrose via a sucrose 6F-phosphate intermediate. Meanwhile, the β-D-glucopyranose derived from starch degradation can be converted to β-D-glucose 6-phosphate vias the activity of cytosolic hexokinase. This product can also then be funneled toward the production of α-D-glucopyranose 1-phosphate via the activity of a phosphoglucomutase. There is another enzyme that can form sucrose - EC 2.4.1.13, sucrose synthase. However, the name of this latter enzyme is misleading, since it has been shown that under most physiological conditions it catalyzes a sucrose cleavage reaction, and is thus involved in sucrose degradation (see sucrose degradation II (sucrose synthase)).

Steps:
1. a plant soluble heteroglycan + maltose <=> a plant soluble heteroglycan + D-glucopyranose (EC 2.4.1.25; RXN-14354)
   no enzyme is linked to this step in the database
2. D-glucopyranose + ATP => D-glucopyranose 6-phosphate + ADP + H+ (EC 2.7.1.1, 2.7.1.2; GLUCOKIN-RXN)
   enzyme: glucokinase, encoded by LOC111989745, LOC112005808
   enzyme: hexokinase, encoded by LOC112017256, LOC112003465, LOC112003466, LOC112003471, LOC112022089, LOC112007603, LOC112026516, LOC111986519, LOC112037539, LOC111988283
3. D-glucopyranose 6-phosphate <=> α-D-glucopyranose 1-phosphate (EC 5.4.2.2; PHOSPHOGLUCMUT-RXN)
   enzyme: phosphoglucomutase, encoded by LOC111991647, LOC112021148, LOC112021774, LOC111995532, LOC112029192, LOC112032857, LOC111998489
4. a plant soluble heteroglycan + phosphate => a plant soluble heteroglycan + α-D-glucopyranose 1-phosphate (EC 2.4.1.1; RXN-14353)
   no enzyme is linked to this step in the database
   follows step 1
5. α-D-glucopyranose 1-phosphate + UTP + H+ <=> UDP-α-D-glucose + diphosphate (EC 2.7.7.64, 2.7.7.9; GLUC1PURIDYLTRANS-RXN)
   no enzyme is linked to this step in the database
   follows step 3
6. α-D-glucose 6-phosphate <=> β-D-fructofuranose 6-phosphate (EC 5.3.1.9; PGLUCISOM-RXN)
   enzyme: glucose-6-phosphate isomerase, encoded by LOC112004913, LOC112026962, LOC112026967, LOC111983306
   follows step 2
7. UDP-α-D-glucose + β-D-fructofuranose 6-phosphate => sucrose 6F-phosphate + UDP + H+ (EC 2.4.1.14; SUCROSE-PHOSPHATE-SYNTHASE-RXN)
   enzyme: sucrose phosphate synthase, encoded by LOC112016314, LOC112017458, LOC111984301
   follows step 5
8. sucrose 6F-phosphate + H2O => sucrose + phosphate (EC 3.1.3.24; SUCROSE-PHOSPHATASE-RXN)
   enzyme: sucrose phosphate phosphatase, encoded by LOC111991104

Genes (27): LOC111989745, LOC112017256, LOC112003465, LOC112003466, LOC112003471, LOC112005808, LOC112022089, LOC112007603, LOC112026516, LOC111986519, LOC112037539, LOC111988283, LOC111991647, LOC112021148, LOC112021774, LOC111995532, LOC112029192, LOC112032857, LOC111998489, LOC112004913, LOC112026962, LOC112026967, LOC111983306, LOC112016314, LOC112017458, LOC111984301, LOC111991104
